Organism: Pontibacter actiniarum. Proteins placed by automatic annotation (unreviewed entries).

Sub-pathway: D-glyceraldehyde 3-phosphate and beta-D-fructose 6-phosphate from D-ribose 5-phosphate and D-xylulose 5-phosphate (non-oxidative stage)
Step 2 of 3: transaldolase (EC 2.2.1.2). Genes: tal (CA264_08015, A0A1X9YR85)
  D-sedoheptulose 7-phosphate + D-glyceraldehyde 3-phosphate = D-erythrose 4-phosphate + beta-D-fructose 6-phosphate [RHEA:17053]

Pathway: pentose phosphate pathway (carbohydrate degradation) in Pontibacter actiniarum.
